Organism: Streptomyces showdoensis. Proteins placed by automatic annotation (unreviewed entries).

Sub-pathway: heme O from protoheme
Step 1 of 1: heme o synthase (EC 2.5.1.141). Genes: ctaB (VO63_12895, A0A2P2GPM2)
  heme b + (2E,6E)-farnesyl diphosphate + H2O = Fe(II)-heme o + diphosphate [RHEA:28070]

Pathway: heme O biosynthesis (porphyrin-containing compound metabolism) in Streptomyces showdoensis.
